Pathway: Pentose phosphate pathway - Rhizobium etli bv. mimosae Mim1
KEGG pathway rel00030
Organism: Rhizobium etli bv. mimosae Mim1 (Prokaryotes > Bacteria > Alphaproteobacteria > Rhizobium)
The steps and any description are KEGG's general ones. This genome's genes are matched to them by orthology.
Class: Metabolism > Carbohydrate metabolism

The pentose phosphate pathway is a process of glucose turnover that produces NADPH as reducing equivalents and pentoses as essential parts of nucleotides. There are two different phases in the pathway. One is irreversible oxidative phase in which glucose-6P is converted to ribulose-5P by oxidative decarboxylation, and NADPH is generated. The other is reversible non-oxidative phase in which phosphorylated sugars are interconverted to generate xylulose-5P, ribulose-5P, and ribose-5P. Phosphoribosyl pyrophosphate (PRPP) formed from ribose-5P is an activated compound used in the biosynthesis of histidine and purine/pyrimidine nucleotides. This pathway map also shows the Entner-Doudoroff pathway where 6-P-gluconate is dehydrated and then cleaved into pyruvate and glyceraldehyde-3P.

Pentose phosphate pathway (Pentose phosphate cycle) (module M00004, complete in this genome):
1. beta-D-Glucose 6-phosphate => D-Glucono-1,5-lactone 6-phosphate. beta-D-Glucose 6-phosphate + NADP+ <=> D-Glucono-1,5-lactone 6-phosphate + NADPH + H+ (R02736, EC 1.1.1.363, 1.1.1.49). Catalysed by glucose-6-phosphate 1-dehydrogenase: zwf-1 (REMIM1_CH00717), zwf-2 (REMIM1_CH01190). Alternatively: beta-D-Glucose 6-phosphate + NAD+ <=> D-Glucono-1,5-lactone 6-phosphate + NADH + H+ (R10907, EC 1.1.1.363). Catalysed by glucose-6-phosphate 1-dehydrogenase: zwf-1, zwf-2.
2. D-Glucono-1,5-lactone 6-phosphate => 6-Phospho-D-gluconate. D-Glucono-1,5-lactone 6-phosphate + H2O <=> 6-Phospho-D-gluconate (R02035, EC 3.1.1.31). Catalysed by 6-phosphogluconolactonase: pgl (REMIM1_CH00716).
3. 6-Phospho-D-gluconate => D-Ribulose 5-phosphate. 6-Phospho-D-gluconate + NADP+ <=> D-Ribulose 5-phosphate + CO2 + NADPH + H+ (R01528, EC 1.1.1.44). Catalysed by 6-phosphogluconate dehydrogenase: REMIM1_CH03555, gnd (REMIM1_CH02490). Alternatively: 6-Phospho-D-gluconate + NAD+ <=> D-Ribulose 5-phosphate + CO2 + NADH + H+ (R10221, EC 1.1.1.343). Catalysed by 6-phosphogluconate dehydrogenase: REMIM1_CH03555, gnd.
4. D-Ribulose 5-phosphate <=> D-Xylulose 5-phosphate (R01529, EC 5.1.3.1). Catalysed by ribulose-phosphate 3-epimerase: rpe (REMIM1_CH02280).
5. From the product of step 3: D-Ribulose 5-phosphate <=> D-Ribose 5-phosphate. D-Ribose 5-phosphate <=> D-Ribulose 5-phosphate (R01056, EC 5.3.1.6). Catalysed by ribose 5-phosphate isomerase A: rpiA (REMIM1_CH02395).
6. D-Ribose 5-phosphate + D-Xylulose 5-phosphate <=> Sedoheptulose 7-phosphate + D-Glyceraldehyde 3-phosphate. Sedoheptulose 7-phosphate + D-Glyceraldehyde 3-phosphate <=> D-Ribose 5-phosphate + D-Xylulose 5-phosphate (R01641, EC 2.2.1.1). Catalysed by transketolase: cbbT (REMIM1_CH03563), REMIM1_CH02412, REMIM1_CH02413, REMIM1_PF00273, REMIM1_PF00274.
7. Sedoheptulose 7-phosphate + D-Glyceraldehyde 3-phosphate <=> D-Erythrose 4-phosphate + D-Fructose 6-phosphate (R08575, EC 2.2.1.2). Catalysed by transaldolase: tal (REMIM1_CH03745).
8. D-Erythrose 4-phosphate + D-Xylulose 5-phosphate <=> D-Fructose 6-phosphate + D-Glyceraldehyde 3-phosphate. D-Fructose 6-phosphate + D-Glyceraldehyde 3-phosphate <=> D-Erythrose 4-phosphate + D-Xylulose 5-phosphate (R01067, EC 2.2.1.1). Catalysed by transketolase: cbbT, REMIM1_CH02412, REMIM1_CH02413, REMIM1_PF00273, REMIM1_PF00274.
9. D-Fructose 6-phosphate <=> alpha-D-Glucose 6-phosphate. alpha-D-Glucose 6-phosphate <=> D-Fructose 6-phosphate (R13199, EC 5.3.1.9). Catalysed by glucose-6-phosphate isomerase: pgi (REMIM1_CH00489).
10. alpha-D-Glucose 6-phosphate <=> beta-D-Glucose 6-phosphate (R02739, EC 5.3.1.9). Catalysed by glucose-6-phosphate isomerase: pgi.

Entner-Doudoroff pathway, glucose-6P => glyceraldehyde-3P + pyruvate (module M00008, complete in this genome):
1. beta-D-Glucose 6-phosphate => D-Glucono-1,5-lactone 6-phosphate. Reaction R02736 (zwf-1, zwf-2), as in step 1 of module M00004.
2. D-Glucono-1,5-lactone 6-phosphate => 6-Phospho-D-gluconate. Reaction R02035 (pgl), as in step 2 of module M00004.
3. 6-Phospho-D-gluconate => 2-Dehydro-3-deoxy-6-phospho-D-gluconate. 6-Phospho-D-gluconate <=> 2-Dehydro-3-deoxy-6-phospho-D-gluconate + H2O (R02036, EC 4.2.1.12). Catalysed by phosphogluconate dehydratase: edd (REMIM1_CH00715).
4. 2-Dehydro-3-deoxy-6-phospho-D-gluconate <=> D-Glyceraldehyde 3-phosphate + Pyruvate (R05605, EC 4.1.2.14). Catalysed by 2-dehydro-3-deoxyphosphogluconate aldolase / (4S)-4-hydroxy-2-oxoglutarate aldolase: eda (REMIM1_CH03712).

Further reactions:
- D-Fructose 1,6-bisphosphate <=> D-Glyceraldehyde 3-phosphate. D-Fructose 1,6-bisphosphate <=> Glycerone phosphate + D-Glyceraldehyde 3-phosphate (R01068, EC 4.1.2.13). Catalysed by fructose-bisphosphate aldolase, class I: REMIM1_CH03568; fructose-bisphosphate aldolase, class II: cbbA (REMIM1_PF00815).
- D-Ribose 5-phosphate <=> 5-Phospho-alpha-D-ribose 1-diphosphate. ATP + D-Ribose 5-phosphate <=> AMP + 5-Phospho-alpha-D-ribose 1-diphosphate (R01049, EC 2.7.6.1). Catalysed by ribose-phosphate pyrophosphokinase: prs (REMIM1_CH03069).
- 2-Dehydro-3-deoxy-D-gluconate => 2-Dehydro-3-deoxy-6-phospho-D-gluconate. ATP + 2-Dehydro-3-deoxy-D-gluconate <=> ADP + 2-Dehydro-3-deoxy-6-phospho-D-gluconate (R01541, EC 2.7.1.45). Catalysed by 2-dehydro-3-deoxygluconokinase: kdgK (REMIM1_CH03151), REMIM1_PF00926.
- D-Xylulose 5-phosphate => D-Glyceraldehyde 3-phosphate. D-Xylulose 5-phosphate + Orthophosphate <=> Acetyl phosphate + D-Glyceraldehyde 3-phosphate + H2O (R01621, EC 4.1.2.9). Catalysed by xylulose-5-phosphate/fructose-6-phosphate phosphoketolase: REMIM1_CH03506.
- D-Fructose 6-phosphate <=> D-Fructose 1,6-bisphosphate. Diphosphate + D-Fructose 6-phosphate <=> Orthophosphate + D-Fructose 1,6-bisphosphate (R00764, EC 2.7.1.90). Catalysed by diphosphate-dependent phosphofructokinase: REMIM1_CH02911.
- alpha-D-Glucose 6-phosphate <=> beta-D-Fructose 6-phosphate (R02740, EC 5.3.1.9). Catalysed by glucose-6-phosphate isomerase: pgi.
- D-Gluconic acid => 6-Phospho-D-gluconate. ATP + D-Gluconic acid <=> ADP + 6-Phospho-D-gluconate (R01737, EC 2.7.1.12). Catalysed by gluconokinase: idnK-1 (REMIM1_CH00753), idnK-2 (REMIM1_PB00160).
- D-Glycerate => 2-Phospho-D-glycerate. D-Glycerate + ATP <=> 2-Phospho-D-glycerate + ADP (R08572, EC 2.7.1.165). Catalysed by glycerate 2-kinase: ttuD (REMIM1_CH01839).
- D-Glucono-1,5-lactone => D-Gluconic acid. D-Glucono-1,5-lactone + H2O <=> D-Gluconic acid (R01519, EC 3.1.1.17). Catalysed by gluconolactonase: REMIM1_CH03782, REMIM1_PB00155, REMIM1_PF00390.
- D-Ribose <=> D-Ribose 5-phosphate. ATP + D-Ribose <=> ADP + D-Ribose 5-phosphate (R01051, EC 2.7.1.15). Catalysed by ribokinase: rbsK-1 (REMIM1_CH00416), REMIM1_PB00109, rbsK-2 (REMIM1_PF00811).
- alpha-D-Ribose 1-phosphate <=> D-Ribose 5-phosphate (R01057, EC 5.4.2.2, 5.4.2.7). Catalysed by phosphoglucomutase: pgm (REMIM1_CH03672); phosphopentomutase: deoB (REMIM1_CH00205).
- 2-Deoxy-D-ribose 1-phosphate <=> 2-Deoxy-D-ribose 5-phosphate (R02749, EC 5.4.2.7). Catalysed by phosphopentomutase: deoB.
- 2-Deoxy-D-ribose 5-phosphate <=> D-Glyceraldehyde 3-phosphate. 2-Deoxy-D-ribose 5-phosphate <=> D-Glyceraldehyde 3-phosphate + Acetaldehyde (R01066, EC 4.1.2.4). Catalysed by deoxyribose-phosphate aldolase: deoC (REMIM1_CH00200).
- Deoxyribose <=> 2-Deoxy-D-ribose 5-phosphate. 2-Deoxy-D-ribose 5-phosphate + ADP <=> Deoxyribose + ATP (R02750, EC 2.7.1.15). Catalysed by ribokinase: rbsK-1, REMIM1_PB00109, rbsK-2.
- D-Glucose => D-Glucono-1,5-lactone. D-Glucose + Ubiquinone <=> D-Glucono-1,5-lactone + Ubiquinol (R06620, EC 1.1.5.2). Catalysed by quinoprotein glucose dehydrogenase: gcd (REMIM1_CH01225).
- D-Ribose 1,5-bisphosphate => 5-Phospho-alpha-D-ribose 1-diphosphate. D-Ribose 1,5-bisphosphate + ATP <=> 5-Phospho-alpha-D-ribose 1-diphosphate + ADP (R06836, EC 2.7.4.23). Catalysed by ribose 1,5-bisphosphokinase: phnN (REMIM1_CH00162).

Compounds on the reference map, across all species:
Pyruvate; D-Glucose; D-Fructose 6-phosphate; D-Ribose 5-phosphate; D-Glyceraldehyde 3-phosphate; 5-Phospho-alpha-D-ribose 1-diphosphate; D-Ribose; 3-Phospho-D-glycerate; D-Glucono-1,5-lactone; D-Ribulose 5-phosphate; 2-Dehydro-3-deoxy-D-gluconate; beta-D-Glucose; D-Xylulose 5-phosphate; D-Gluconic acid; D-Glycerate; D-Erythrose 4-phosphate; 6-Phospho-D-gluconate; D-Fructose 1,6-bisphosphate; D-Glyceraldehyde; alpha-D-Ribose 1-phosphate; 2-Phospho-D-glycerate; alpha-D-Glucose 6-phosphate; 2-Deoxy-D-ribose 1-phosphate; 2-Deoxy-D-ribose 5-phosphate; D-Ribose 1,5-bisphosphate; beta-D-Glucose 6-phosphate; D-Ribulose 1,5-bisphosphate; 6-Phospho-2-dehydro-D-gluconate; D-Glucono-1,5-lactone 6-phosphate; Deoxyribose; Sedoheptulose; 2-Amino-2-deoxy-D-gluconate; 2-Dehydro-3-deoxy-6-phospho-D-gluconate; Sedoheptulose 7-phosphate; D-arabino-Hex-3-ulose 6-phosphate; 2-Keto-D-gluconic acid; D-Glucosaminate-6-phosphate

Modules complete in this genome:
- Glucuronate degradation, glucuronate => pyruvate + glyceraldehyde-3P (M00061)
- Pentose phosphate pathway (Pentose phosphate cycle) (M00004)
- PRPP biosynthesis, ribose-5P => PRPP (M00005)
- Pentose phosphate pathway, oxidative phase, glucose-6P => ribulose-5P (M00006)
- Pentose phosphate pathway, non-oxidative phase, fructose-6P => ribose-5P (M00007)
- Entner-Doudoroff pathway, glucose-6P => glyceraldehyde-3P + pyruvate (M00008)

Related pathways:
- Glycolysis / Gluconeogenesis; Pentose and glucuronate interconversions; Galactose metabolism; Purine metabolism; Pyrimidine metabolism; Histidine metabolism; Glyoxylate and dicarboxylate metabolism; Vitamin B6 metabolism
